# Vesicle trafficking > endocytic trafficking > ESCRT-mediated sorting > ESCRT-III complex > component VPS2/CHMP2

Organism: Sorghum bicolor
Source: MapMan bin assignment (PLAZA 5.0)

Genes assigned to this bin (4):
LOC8069133, LOC8057252, LOC8067424, LOC8086026

Identifier: 22.4.1.3.3
Parent bin: Vesicle trafficking > endocytic trafficking > ESCRT-mediated sorting > ESCRT-III complex
